Pathway: Folate biosynthesis - Hibiscus syriacus (Rose-of-Sharon)
KEGG pathway hsyr00790
Organism: Hibiscus syriacus (Rose-of-Sharon) (Eukaryotes > Plants > Eudicots > Mallow family)
The steps and any description are KEGG's general ones. This genome's genes are matched to them by orthology.
Class: Metabolism > Metabolism of cofactors and vitamins

Tetrahydrofolate biosynthesis, GTP => THF (module M00126, complete in this genome)
(1) GTP => Formamidopyrimidine nucleoside triphosphate. GTP + H2O <=> Formamidopyrimidine nucleoside triphosphate (R00428, EC 3.5.4.16). Catalysed by GTP cyclohydrolase IA: 120127089, 120143549, 120153367, 120164929, 120200957.
(2) Formamidopyrimidine nucleoside triphosphate => 2,5-Diaminopyrimidine nucleoside triphosphate. Formamidopyrimidine nucleoside triphosphate + H2O <=> 2,5-Diaminopyrimidine nucleoside triphosphate + Formate (R05046, EC 3.5.4.16). Catalysed by GTP cyclohydrolase IA: 120127089, 120143549, 120153367, 120164929, 120200957.
(3) 2,5-Diaminopyrimidine nucleoside triphosphate <=> 2,5-Diamino-6-(5'-triphosphoryl-3',4'-trihydroxy-2'-oxopentyl)-amino-4-oxopyrimidine (R05048, EC 3.5.4.16). Catalysed by GTP cyclohydrolase IA: 120127089, 120143549, 120153367, 120164929, 120200957.
(4) 2,5-Diamino-6-(5'-triphosphoryl-3',4'-trihydroxy-2'-oxopentyl)-amino-4-oxopyrimidine => 7,8-Dihydroneopterin 3'-triphosphate. 7,8-Dihydroneopterin 3'-triphosphate + H2O <=> 2,5-Diamino-6-(5'-triphosphoryl-3',4'-trihydroxy-2'-oxopentyl)-amino-4-oxopyrimidine (R04639, EC 3.5.4.16). Catalysed by GTP cyclohydrolase IA: 120127089, 120143549, 120153367, 120164929, 120200957.
(5) 7,8-Dihydroneopterin 3'-triphosphate => Dihydroneopterin phosphate. Reaction R04638. No gene is listed for this step.
(6) Dihydroneopterin phosphate => 7,8-Dihydroneopterin. Reaction R04621. No gene is listed for this step.
* Alternative to steps 5-6: 7,8-Dihydroneopterin 3'-triphosphate => 7,8-Dihydroneopterin. 7,8-Dihydroneopterin 3'-triphosphate + 3 H2O <=> 7,8-Dihydroneopterin + 3 Orthophosphate (R04620, EC 3.1.3.1). Catalysed by alkaline phosphatase D: 120126547.
(7) 7,8-Dihydroneopterin => 6-(Hydroxymethyl)-7,8-dihydropterin. 7,8-Dihydroneopterin <=> Glycolaldehyde + 6-(Hydroxymethyl)-7,8-dihydropterin (R03504, EC 4.1.2.25). Catalysed by 7,8-dihydroneopterin aldolase/epimerase/oxygenase: 120113742, 120128731, 120153847.
(8) 6-(Hydroxymethyl)-7,8-dihydropterin => 6-Hydroxymethyl-7,8-dihydropterin diphosphate. ATP + 6-(Hydroxymethyl)-7,8-dihydropterin <=> AMP + 6-Hydroxymethyl-7,8-dihydropterin diphosphate (R03503, EC 2.7.6.3). Catalysed by 2-amino-4-hydroxy-6-hydroxymethyldihydropteridine diphosphokinase / dihydropteroate synthase: 120193436.
(9) From the product of step 7: 6-(Hydroxymethyl)-7,8-dihydropterin => Dihydropteroate. 6-(Hydroxymethyl)-7,8-dihydropterin + 4-Aminobenzoate <=> Dihydropteroate + H2O (R03066, EC 2.5.1.15). Catalysed by 2-amino-4-hydroxy-6-hydroxymethyldihydropteridine diphosphokinase / dihydropteroate synthase: 120193436.
(10) From the product of step 8: 6-Hydroxymethyl-7,8-dihydropterin diphosphate => Dihydropteroate. 6-Hydroxymethyl-7,8-dihydropterin diphosphate + 4-Aminobenzoate <=> Diphosphate + Dihydropteroate (R03067, EC 2.5.1.15). Catalysed by 2-amino-4-hydroxy-6-hydroxymethyldihydropteridine diphosphokinase / dihydropteroate synthase: 120193436.
(11) Dihydropteroate => Dihydrofolate. ATP + Dihydropteroate + L-Glutamate <=> ADP + Orthophosphate + Dihydrofolate (R02237, EC 6.3.2.12, 6.3.2.17). Catalysed by folylpolyglutamate synthase: 120147198, 120151727, 120217536; dihydrofolate synthase: 120184056, 120207495.
(12) Dihydrofolate <=> Tetrahydrofolate. Tetrahydrofolate + NAD+ <=> Dihydrofolate + NADH + H+ (R00936, EC 1.5.1.3). Catalysed by dihydrofolate reductase / thymidylate synthase: 120175428, 120178255, 120194709. Alternatively: Tetrahydrofolate + NADP+ <=> Dihydrofolate + NADPH + H+ (R00939, EC 1.5.1.3). Catalysed by dihydrofolate reductase / thymidylate synthase: 120175428, 120178255, 120194709.

Molybdenum cofactor biosynthesis, GTP => molybdenum cofactor (module M00880, complete in this genome)
(1) GTP => (8S)-3',8-Cyclo-7,8-dihydroguanosine 5'-triphosphate. GTP + S-Adenosyl-L-methionine + Reduced acceptor <=> (8S)-3',8-Cyclo-7,8-dihydroguanosine 5'-triphosphate + 5'-Deoxyadenosine + L-Methionine + Acceptor (R09394, EC 4.1.99.22). Catalysed by GTP 3',8-cyclase: 120136585, 120165823.
(2) (8S)-3',8-Cyclo-7,8-dihydroguanosine 5'-triphosphate => Precursor Z. (8S)-3',8-Cyclo-7,8-dihydroguanosine 5'-triphosphate + H2O <=> Precursor Z + Diphosphate (R11372, EC 4.6.1.17). Catalysed by cyclic pyranopterin monophosphate synthase: 120158493, 120188110.
(3) Precursor Z => Molybdopterin. Precursor Z + 2 Thiocarboxy-[sulfur-carrier protein] <=> Molybdopterin + 2 Sulfur-carrier protein (R09395, EC 2.8.1.12). Catalysed by molybdopterin synthase catalytic subunit: 120136580, 120170314.
(4) Molybdopterin => Adenylated molybdopterin. ATP + Molybdopterin <=> Diphosphate + Adenylated molybdopterin (R09726, EC 2.7.7.75). Catalysed by gephyrin: 120149991, 120211663.
(5) Adenylated molybdopterin => Molybdoenzyme molybdenum cofactor. Adenylated molybdopterin + Molybdate <=> Molybdoenzyme molybdenum cofactor + AMP + H2O (R09735, EC 2.10.1.1). Catalysed by gephyrin: 120149991, 120211663.

Further reactions
* GTP => 2,5-Diamino-6-(5-phospho-D-ribosylamino)pyrimidin-4(3H)-one. GTP + 4 H2O <=> Formate + 2,5-Diamino-6-(5-phospho-D-ribosylamino)pyrimidin-4(3H)-one + 2 Orthophosphate (R00425, EC 3.5.4.25). Catalysed by 3,4-dihydroxy 2-butanone 4-phosphate synthase / GTP cyclohydrolase II: 120141998, 120151110, 120161485, 120169539, 120214903.
* 7,8-Dihydroneopterin => 7,8-Dihydroxanthopterin. 7,8-Dihydroneopterin + Oxygen <=> 7,8-Dihydroxanthopterin + Formate + Glycolaldehyde (R11037, EC 1.13.11.81). Catalysed by 7,8-dihydroneopterin aldolase/epimerase/oxygenase: 120113742, 120128731, 120153847.
* 7,8-Dihydroneopterin <=> 7,8-Dihydromonapterin (R11073, EC 5.1.99.8). Catalysed by 7,8-dihydroneopterin aldolase/epimerase/oxygenase: 120113742, 120128731, 120153847.
* Dihydrofolate <=> Folate. Dihydrofolate + NAD+ <=> Folate + NADH + H+ (R02235, EC 1.5.1.3). Catalysed by dihydrofolate reductase / thymidylate synthase: 120175428, 120178255, 120194709.
* Folate => Tetrahydrofolate. Tetrahydrofolate + 2 NAD+ <=> Folate + 2 NADH + 2 H+ (R00937, EC 1.5.1.3). Catalysed by dihydrofolate reductase / thymidylate synthase: 120175428, 120178255, 120194709.
* Tetrahydrofolate <=> THF-L-glutamate. ATP + Tetrahydrofolate + L-Glutamate <=> ADP + Orthophosphate + THF-L-glutamate (R00942, EC 6.3.2.17). Catalysed by folylpolyglutamate synthase: 120147198, 120151727, 120217536.
* Folate => Tetrahydrofolate. Tetrahydrofolate + 2 NADP+ <=> Folate + 2 NADPH + 2 H+ (R00940, EC 1.5.1.3). Catalysed by dihydrofolate reductase / thymidylate synthase: 120175428, 120178255, 120194709.
* Dihydrofolate <=> Folate. Dihydrofolate + NADP+ <=> Folate + NADPH + H+ (R02236, EC 1.5.1.3). Catalysed by dihydrofolate reductase / thymidylate synthase: 120175428, 120178255, 120194709.
* 6-Pyruvoyltetrahydropterin => 6-Lactoyl-5,6,7,8-tetrahydropterin. 6-Lactoyl-5,6,7,8-tetrahydropterin + NADP+ <=> 6-Pyruvoyltetrahydropterin + NADPH + H+ (R04285, EC 1.1.1.184). Catalysed by carbonyl reductase 1: 120132768, 120137902, 120139469, 120169438, 120189910, 120210623, 120219235.
* 4a-Hydroxytetrahydrobiopterin => Dihydrobiopterin. 4a-Hydroxytetrahydrobiopterin <=> Dihydrobiopterin + H2O (R04734, EC 4.2.1.96). Catalysed by 4a-hydroxytetrahydrobiopterin dehydratase: 120117359, 120149286, 120175930, 120185007.
* Sepiapterin => 7,8-Dihydrobiopterin. 7,8-Dihydrobiopterin + NADP+ <=> Sepiapterin + NADPH + H+ (R02975, EC 1.1.1.184). Catalysed by carbonyl reductase 1: 120132768, 120137902, 120139469, 120169438, 120189910, 120210623, 120219235.
* Molybdoenzyme molybdenum cofactor => Thio-molybdenum cofactor. Molybdoenzyme molybdenum cofactor + L-Cysteine + Reduced acceptor + H+ <=> Thio-molybdenum cofactor + L-Alanine + H2O + Acceptor (R11583, EC 2.8.1.9). Catalysed by molybdenum cofactor sulfurtransferase: 120114118, 120160761.
* Chorismate => 4-Amino-4-deoxychorismate. Chorismate + L-Glutamine <=> 4-Amino-4-deoxychorismate + L-Glutamate (R01716, EC 2.6.1.85). Catalysed by para-aminobenzoate synthetase: 120156168, 120213252.
* 4-Amino-4-deoxychorismate => 4-Aminobenzoate. 4-Amino-4-deoxychorismate <=> 4-Aminobenzoate + Pyruvate (R05553, EC 4.1.3.38). Catalysed by 4-amino-4-deoxychorismate lyase: 120183631, 120192216, 120192456, 120219455.
* THF-polyglutamate <=> THF-polyglutamate. ATP + THF-polyglutamate(n) + L-Glutamate <=> ADP + Orthophosphate + THF-polyglutamate(n+1) (R04241, EC 6.3.2.17). Catalysed by folylpolyglutamate synthase: 120147198, 120151727, 120217536.
* THF-polyglutamate => Tetrahydrofolate. THF-polyglutamate + (n-1) H2O <=> Tetrahydrofolate + (n-1) L-Glutamate (R04242, EC 3.4.19.9). Catalysed by gamma-glutamyl hydrolase: 120160765.

Compounds on the reference map, across all species
GTP; Tetrahydrofolate; 5-Phospho-alpha-D-ribose 1-diphosphate; 4-Hydroxybenzoate; Chorismate; Glycolaldehyde; Dihydrobiopterin; Tetrahydrobiopterin; Dihydrofolate; Folate; 4-Aminobenzoate; Sepiapterin; Dihydropteroate; 5,6,7,8-Tetrahydromethanopterin; 6-(Hydroxymethyl)-7,8-dihydropterin; 2,5-Diamino-6-(5-phospho-D-ribosylamino)pyrimidin-4(3H)-one; Pyrimidodiazepine; 7,8-Dihydrobiopterin; THF-polyglutamate; 6-Pyruvoyltetrahydropterin; 6-Lactoyl-5,6,7,8-tetrahydropterin; 6-Hydroxymethyl-7,8-dihydropterin diphosphate; 7,8-Dihydroneopterin; 7,8-Dihydroneopterin 3'-triphosphate; Formamidopyrimidine nucleoside triphosphate; 2,5-Diaminopyrimidine nucleoside triphosphate; Molybdopterin; Dihydroneopterin phosphate; Neopterin; 7,8-Dihydromethanopterin; 2,5-Diamino-6-(5'-triphosphoryl-3',4'-trihydroxy-2'-oxopentyl)-amino-4-oxopyrimidine; Biopterin; THF-L-glutamate; 4-Amino-4-deoxychorismate; 4a-Hydroxytetrahydrobiopterin; 7-Cyano-7-carbaguanine; 7-Aminomethyl-7-carbaguanine; Molybdoenzyme molybdenum cofactor; Precursor Z; Tetrahydrosarcinapterin; Adenylated molybdopterin; Guanylyl molybdenum cofactor; 6-Carboxy-5,6,7,8-tetrahydropterin; 7-Carboxy-7-carbaguanine; L-threo-Tetrahydrobiopterin; 4-(beta-D-Ribofuranosyl)aniline 5'-phosphate; N-[(7,8-Dihydropterin-6-yl)methyl]-4-(beta-D-ribofuranosyl)aniline 5'-phosphate; 7,8-Dihydroneopterin 2'-phosphate; 7,8-Dihydroneopterin 2',3'-cyclic phosphate; 5,6,7,8-Tetrahydromonapterin; 7,8-Dihydromonapterin; 7,8-Dihydroxanthopterin; 7,8-Dihydromonapterin 3'-triphosphate; 4-(beta-D-Ribofuranosyl)phenol 5'-phosphate; (8S)-3',8-Cyclo-7,8-dihydroguanosine 5'-triphosphate; Cytidylyl molybdenum cofactor; Thio-molybdenum cofactor; 6-(1'-Hydroxy-2'-oxopropyl)-tetrahydropterin

Modules complete in this genome
* Tetrahydrofolate biosynthesis, GTP => THF (M00126)
* Molybdenum cofactor biosynthesis, GTP => molybdenum cofactor (M00880)

Related pathways
* Purine metabolism; Phenylalanine, tyrosine and tryptophan biosynthesis; One carbon pool by folate
